AMP biosynthesis via salvage pathway in Stackebrandtia nassauensis DSM 44728

Class: Purine metabolism. Proteins placed by automatic annotation (unreviewed entries).

Sub-pathway: AMP from ADP
Step 1 of 1: adenylate kinase (EC 2.7.4.3). Genes: adk (Snas_1207, D3QBA0)
  AMP + ATP = 2 ADP [RHEA:12973]

Sub-pathway: AMP from adenine
Step 1 of 1: adenine phosphoribosyltransferase (EC 2.4.2.7). Genes: apt (Snas_1478, D3PVC9)
  AMP + diphosphate = 5-phospho-alpha-D-ribose 1-diphosphate + adenine [RHEA:16609]
